A KEGG organism pathway
Organism: Phyllostomus discolor (pale spear-nosed bat) (Eukaryotes > Animals > Mammals > Chiroptera)
Genes are placed on KEGG's reference pathway by orthology. The organism may not use every step.

## Reaction sequence 1
Step 1: 1-Phosphatidyl-D-myo-inositol => 1-Phosphatidyl-1D-myo-inositol 4-phosphate. ATP + 1-Phosphatidyl-D-myo-inositol <=> ADP + 1-Phosphatidyl-1D-myo-inositol 4-phosphate (R03361, EC 2.7.1.67). Catalysed by phosphatidylinositol 4-kinase A: PI4KA (114510390); phosphatidylinositol 4-kinase type 2: PI4K2B (114492456), PI4K2A (114497423); phosphatidylinositol 4-kinase B: PI4KB (114488796).
Step 2: 1-Phosphatidyl-1D-myo-inositol 4-phosphate => 1-Phosphatidyl-D-myo-inositol 4,5-bisphosphate. ATP + 1-Phosphatidyl-1D-myo-inositol 4-phosphate <=> ADP + 1-Phosphatidyl-D-myo-inositol 4,5-bisphosphate (R03469, EC 2.7.1.68). Catalysed by 1-phosphatidylinositol-4-phosphate 5-kinase: PIP5K1A (114488721), PIP5K1B (114493464), PIP5K1C (114502378); phosphatidylinositol-4-phosphate 5-kinase-like protein 1: PIP5KL1 (114507652).
Step 3: 1-Phosphatidyl-D-myo-inositol 4,5-bisphosphate => D-myo-Inositol 1,4,5-trisphosphate. 1-Phosphatidyl-D-myo-inositol 4,5-bisphosphate + H2O <=> D-myo-Inositol 1,4,5-trisphosphate + 1,2-Diacyl-sn-glycerol (R03435, EC 3.1.4.11). Catalysed by phosphatidylinositol phospholipase C, gamma-1: PLCG1 (114506303); phosphatidylinositol phospholipase C, delta: PLCD4 (114495656), PLCD1 (114501986), PLCD3 (114502949); phosphatidylinositol phospholipase C, beta: PLCB2 (114492321), PLCB3 (114499423), PLCB1 (114506463), PLCB4 (114506992); phosphatidylinositol phospholipase C, gamma-2: PLCG2 (114488244); phosphatidylinositol phospholipase C, epsilon: 114496437; phosphatidylinositol phospholipase C, zeta: PLCZ1 (114513682); phosphatidylinositol phospholipase C, eta: PLCH1 (114490853), PLCH2 (114496836).
Step 4: D-myo-Inositol 1,4,5-trisphosphate => 1D-myo-Inositol 1,3,4,5-tetrakisphosphate. ATP + D-myo-Inositol 1,4,5-trisphosphate <=> ADP + 1D-myo-Inositol 1,3,4,5-tetrakisphosphate (R03433, EC 2.7.1.127). Catalysed by 1D-myo-inositol-triphosphate 3-kinase: ITPKA (114492636), ITPKC (114511542), ITPKB (114512353).

## Reaction sequence 2
Step 1: 1D-myo-Inositol 1,3,4,5-tetrakisphosphate => 1D-myo-Inositol 1,3,4-trisphosphate. 1D-myo-Inositol 1,3,4,5-tetrakisphosphate + H2O <=> 1D-myo-Inositol 1,3,4-trisphosphate + Orthophosphate (R03430, EC 3.1.3.56). Catalysed by inositol polyphosphate 5-phosphatase INPP5A: INPP5A (114496465); inositol polyphosphate 5-phosphatase INPP5J/K: INPP5K (114503246), INPP5J (114509687).
Step 2: 1D-myo-Inositol 1,3,4-trisphosphate => D-myo-Inositol 3,4-bisphosphate. 1D-myo-Inositol 1,3,4-trisphosphate + H2O <=> D-myo-Inositol 3,4-bisphosphate + Orthophosphate (R03427, EC 3.1.3.57). Catalysed by inositol polyphosphate 1-phosphatase: INPP1 (114495492).
Step 3: D-myo-Inositol 3,4-bisphosphate => 1D-myo-Inositol 3-phosphate. D-myo-Inositol 3,4-bisphosphate + H2O <=> 1D-myo-Inositol 3-phosphate + Orthophosphate (R04372, EC 3.1.3.66). Catalysed by inositol polyphosphate-4-phosphatase: INPP4A (114498559), INPP4B (114503475).
Step 4: 1D-myo-Inositol 3-phosphate => myo-Inositol. 1D-myo-Inositol 3-phosphate + H2O <=> myo-Inositol + Orthophosphate (R01187, EC 3.1.3.25). Catalysed by myo-inositol-1(or 4)-monophosphatase: IMPA1 (114501883), IMPA2 (114506778).

## Reaction sequence 3 (genes listed for only part of it)
Step 1: 1D-myo-Inositol 1,3,4-trisphosphate => 1D-myo-Inositol 1,3,4,6-tetrakisphosphate. ATP + 1D-myo-Inositol 1,3,4-trisphosphate <=> ADP + 1D-myo-Inositol 1,3,4,6-tetrakisphosphate (R03429, EC 2.7.1.159). Catalysed by inositol-1,3,4-trisphosphate 5/6-kinase / inositol-tetrakisphosphate 1-kinase: ITPK1 (114492322).
Step 2: 1D-myo-Inositol 1,3,4,6-tetrakisphosphate => 1D-myo-Inositol 1,3,4,5,6-pentakisphosphate. ATP + 1D-myo-Inositol 1,3,4,6-tetrakisphosphate <=> ADP + 1D-myo-Inositol 1,3,4,5,6-pentakisphosphate (R03478, EC 2.7.1.140). Catalysed by inositol-polyphosphate multikinase: IPMK (114496693).
Step 3: 1D-myo-Inositol 1,3,4,5,6-pentakisphosphate => Phytic acid. Reaction R05202. No gene is listed for this step.

## Further reactions
1-Phosphatidyl-D-myo-inositol => Inositol 1-phosphate. 1-Phosphatidyl-D-myo-inositol + H2O <=> Inositol 1-phosphate + 1,2-Diacyl-sn-glycerol (R03332, EC 3.1.4.11). Catalysed by phosphatidylinositol phospholipase C, gamma-1: PLCG1; phosphatidylinositol phospholipase C, delta: PLCD4, PLCD1, PLCD3; phosphatidylinositol phospholipase C, beta: PLCB2, PLCB3, PLCB1, PLCB4; phosphatidylinositol phospholipase C, gamma-2: PLCG2; phosphatidylinositol phospholipase C, epsilon: 114496437; phosphatidylinositol phospholipase C, zeta: PLCZ1; phosphatidylinositol phospholipase C, eta: PLCH1, PLCH2.
Inositol 1-phosphate => myo-Inositol. Inositol 1-phosphate + H2O <=> myo-Inositol + Orthophosphate (R01185, EC 3.1.3.25). Catalysed by myo-inositol-1(or 4)-monophosphatase: IMPA1, IMPA2.
3-Oxopropanoate => Acetyl-CoA. 3-Oxopropanoate + CoA + NAD+ <=> Acetyl-CoA + CO2 + NADH + H+ (R00705, EC 1.2.1.18, 1.2.1.27). Catalysed by malonate-semialdehyde dehydrogenase (acetylating) / methylmalonate-semialdehyde dehydrogenase: ALDH6A1 (114492262).
3-Oxopropanoate => Acetyl-CoA. 3-Oxopropanoate + CoA + NADP+ <=> Acetyl-CoA + CO2 + NADPH + H+ (R00706, EC 1.2.1.18). Catalysed by malonate-semialdehyde dehydrogenase (acetylating) / methylmalonate-semialdehyde dehydrogenase: ALDH6A1.
Glycerone phosphate => D-Glyceraldehyde 3-phosphate. D-Glyceraldehyde 3-phosphate <=> Glycerone phosphate (R01015, EC 5.3.1.1). Catalysed by triosephosphate isomerase (TIM): TPI1 (114513467).
myo-Inositol => D-Glucuronate. myo-Inositol + Oxygen <=> D-Glucuronate + H2O (R01184, EC 1.13.99.1). Catalysed by inositol oxygenase: MIOX (114513639).
myo-Inositol => 1-Phosphatidyl-D-myo-inositol. CDP-diacylglycerol + myo-Inositol <=> CMP + 1-Phosphatidyl-D-myo-inositol (R01802, EC 2.7.8.11). Catalysed by CDP-diacylglycerol--inositol 3-phosphatidyltransferase: CDIPT (114509684).
1-Phosphatidyl-D-myo-inositol => 1-Phosphatidyl-1D-myo-inositol 3-phosphate. ATP + 1-Phosphatidyl-D-myo-inositol <=> ADP + 1-Phosphatidyl-1D-myo-inositol 3-phosphate (R03362, EC 2.7.1.137, 2.7.1.154). Catalysed by phosphatidylinositol 3-kinase: PIK3C3 (114506610); phosphatidylinositol-4-phosphate 3-kinase: PIK3C2A (114500961), PIK3C2B (114511823), PIK3C2G (114514164).
1-Phosphatidyl-1D-myo-inositol 3-phosphate => 1-Phosphatidyl-D-myo-inositol. 1-Phosphatidyl-1D-myo-inositol 3-phosphate + H2O <=> 1-Phosphatidyl-D-myo-inositol + Orthophosphate (R03363, EC 3.1.3.64, 3.1.3.67). Catalysed by myotubularin: MTM1 (114504677); phosphatidylinositol-3,4,5-trisphosphate 3-phosphatase and dual-specificity protein phosphatase PTEN: PTEN (114497080).
Phosphatidylinositol-3,4,5-trisphosphate => 1-Phosphatidyl-D-myo-inositol 4,5-bisphosphate. Phosphatidylinositol-3,4,5-trisphosphate + H2O <=> 1-Phosphatidyl-D-myo-inositol 4,5-bisphosphate + Orthophosphate (R04513, EC 3.1.3.67). Catalysed by phosphatidylinositol-3,4,5-trisphosphate 3-phosphatase and dual-specificity protein phosphatase PTEN: PTEN.
1-Phosphatidyl-D-myo-inositol 4,5-bisphosphate => 1-Phosphatidyl-1D-myo-inositol 4-phosphate. 1-Phosphatidyl-D-myo-inositol 4,5-bisphosphate + H2O <=> 1-Phosphatidyl-1D-myo-inositol 4-phosphate + Orthophosphate (R04404, EC 3.1.3.36). Catalysed by inositol polyphosphate 5-phosphatase INPP5B/F: INPP5B (114496638), OCRL (114504727); inositol polyphosphate 5-phosphatase INPP5E: INPP5E (114504271); synaptojanin: SYNJ1 (114490060), SYNJ2 (114493940).
1-Phosphatidyl-1D-myo-inositol 4-phosphate => 1-Phosphatidyl-1D-myo-inositol 3,4-bisphosphate. ATP + 1-Phosphatidyl-1D-myo-inositol 4-phosphate <=> ADP + 1-Phosphatidyl-1D-myo-inositol 3,4-bisphosphate (R05795, EC 2.7.1.154). Catalysed by phosphatidylinositol-4-phosphate 3-kinase: PIK3C2A, PIK3C2B, PIK3C2G.
1-Phosphatidyl-1D-myo-inositol 3,4-bisphosphate => 1-Phosphatidyl-1D-myo-inositol 3-phosphate. 1-Phosphatidyl-1D-myo-inositol 3,4-bisphosphate + H2O <=> 1-Phosphatidyl-1D-myo-inositol 3-phosphate + Orthophosphate (R07299, EC 3.1.3.66). Catalysed by inositol polyphosphate-4-phosphatase: INPP4A, INPP4B.
1-Phosphatidyl-1D-myo-inositol 3-phosphate => 1-Phosphatidyl-1D-myo-inositol 3,5-bisphosphate. ATP + 1-Phosphatidyl-1D-myo-inositol 3-phosphate <=> ADP + 1-Phosphatidyl-1D-myo-inositol 3,5-bisphosphate (R05802, EC 2.7.1.150). Catalysed by 1-phosphatidylinositol-3-phosphate 5-kinase: PIKFYVE (114494563).
1-Phosphatidyl-1D-myo-inositol 3,5-bisphosphate => 1-Phosphatidyl-1D-myo-inositol 5-phosphate. 1-Phosphatidyl-1D-myo-inositol 3,5-bisphosphate + H2O <=> 1-Phosphatidyl-1D-myo-inositol 5-phosphate + Orthophosphate (R10928, EC 3.1.3.95). Catalysed by myotubularin: MTM1; myotubularin-related protein 1/2: MTMR2 (114500842), MTMR1 (114504666); myotubularin-related protein 3/4: MTMR4 (114503305), MTMR3 (114509233); myotubularin-related protein 6/7/8: MTMR6 (114490467), MTMR8 (114505103), MTMR7 (114508578); myotubularin-related protein 14: MTMR14 (114501503).
1-Phosphatidyl-1D-myo-inositol 5-phosphate => 1-Phosphatidyl-D-myo-inositol 4,5-bisphosphate. ATP + 1-Phosphatidyl-1D-myo-inositol 5-phosphate <=> ADP + 1-Phosphatidyl-D-myo-inositol 4,5-bisphosphate (R05803, EC 2.7.1.149). Catalysed by 1-phosphatidylinositol-5-phosphate 4-kinase: PIP4K2A (114491578), PIP4K2B (114503552), PIP4K2C (114513205).
1-Phosphatidyl-D-myo-inositol 4,5-bisphosphate => Phosphatidylinositol-3,4,5-trisphosphate. ATP + 1-Phosphatidyl-D-myo-inositol 4,5-bisphosphate <=> ADP + Phosphatidylinositol-3,4,5-trisphosphate (R04545, EC 2.7.1.153). Catalysed by phosphatidylinositol-4,5-bisphosphate 3-kinase catalytic subunit alpha/beta/delta: PIK3CA (114490993), PIK3CD (114497407), PIK3CB (114501452); phosphatidylinositol-4,5-bisphosphate 3-kinase catalytic subunit gamma: 114507668.
Phosphatidylinositol-3,4,5-trisphosphate => 1-Phosphatidyl-1D-myo-inositol 3,4-bisphosphate. Phosphatidylinositol-3,4,5-trisphosphate + H2O <=> 1-Phosphatidyl-1D-myo-inositol 3,4-bisphosphate + Orthophosphate (R09827, EC 3.1.3.36, 3.1.3.86). Catalysed by inositol polyphosphate 5-phosphatase INPP5B/F: INPP5B, OCRL; phosphatidylinositol-3,4,5-trisphosphate 5-phosphatase 1: INPP5D (114494136); phosphatidylinositol-3,4,5-trisphosphate 5-phosphatase 2: INPPL1 (114498607); inositol polyphosphate 5-phosphatase INPP5E: INPP5E; synaptojanin: SYNJ1, SYNJ2.
1-Phosphatidyl-1D-myo-inositol 3,5-bisphosphate => 1-Phosphatidyl-1D-myo-inositol 3-phosphate. 1-Phosphatidyl-1D-myo-inositol 3,5-bisphosphate + H2O <=> 1-Phosphatidyl-1D-myo-inositol 3-phosphate + Orthophosphate (R12124, EC 3.1.3.-). Catalysed by phosphatidylinositol 3,5-bisphosphate 5-phosphatase: FIG4 (114494736).
1-Phosphatidyl-1D-myo-inositol 4-phosphate => 1-Phosphatidyl-D-myo-inositol. 1-Phosphatidyl-1D-myo-inositol 4-phosphate + H2O <=> 1-Phosphatidyl-D-myo-inositol + Orthophosphate (R11680, EC 3.1.3.-). Catalysed by phosphatidylinositol 4-phosphatase: SACM1L (114501564); phosphatidylinositol 4-phosphatase: INPP5F (114496761).
D-myo-Inositol 1,4,5-trisphosphate => 1D-myo-Inositol 1,4-bisphosphate. D-myo-Inositol 1,4,5-trisphosphate + H2O <=> 1D-myo-Inositol 1,4-bisphosphate + Orthophosphate (R03394, EC 3.1.3.56). Catalysed by inositol polyphosphate 5-phosphatase INPP5A: INPP5A; inositol polyphosphate 5-phosphatase INPP5J/K: INPP5K, INPP5J.
1D-myo-Inositol 1,4-bisphosphate => myo-Inositol 4-phosphate. 1D-myo-Inositol 1,4-bisphosphate + H2O <=> myo-Inositol 4-phosphate + Orthophosphate (R03393, EC 3.1.3.57). Catalysed by inositol polyphosphate 1-phosphatase: INPP1.
myo-Inositol 4-phosphate => myo-Inositol. myo-Inositol 4-phosphate + H2O <=> myo-Inositol + Orthophosphate (R01186, EC 3.1.3.25). Catalysed by myo-inositol-1(or 4)-monophosphatase: IMPA1, IMPA2.
D-myo-Inositol 1,4,5-trisphosphate => 1D-myo-Inositol 1,4,5,6-tetrakisphosphate. ATP + D-myo-Inositol 1,4,5-trisphosphate <=> ADP + 1D-myo-Inositol 1,4,5,6-tetrakisphosphate (R05800, EC 2.7.1.151). Catalysed by inositol-polyphosphate multikinase: IPMK.
1D-myo-Inositol 1,4,5,6-tetrakisphosphate => 1D-myo-Inositol 1,3,4,5,6-pentakisphosphate. ATP + 1D-myo-Inositol 1,4,5,6-tetrakisphosphate <=> ADP + 1D-myo-Inositol 1,3,4,5,6-pentakisphosphate (R05801, EC 2.7.1.151). Catalysed by inositol-polyphosphate multikinase: IPMK.
1D-myo-Inositol 1,3,4,5-tetrakisphosphate => D-myo-Inositol 1,4,5-trisphosphate. 1D-myo-Inositol 1,3,4,5-tetrakisphosphate + H2O <=> D-myo-Inositol 1,4,5-trisphosphate + Orthophosphate (R03434, EC 3.1.3.62). Catalysed by multiple inositol-polyphosphate phosphatase / 2,3-bisphosphoglycerate 3-phosphatase: MINPP1 (114496574).
1D-myo-Inositol 1,3,4-trisphosphate => 1D-myo-Inositol 1,3,4,5-tetrakisphosphate. ATP + 1D-myo-Inositol 1,3,4-trisphosphate <=> ADP + 1D-myo-Inositol 1,3,4,5-tetrakisphosphate (R03428, EC 2.7.1.159). Catalysed by inositol-1,3,4-trisphosphate 5/6-kinase / inositol-tetrakisphosphate 1-kinase: ITPK1.
Phytic acid => 1-Diphosinositol pentakisphosphate. ATP + Phytic acid <=> ADP + 1-Diphosinositol pentakisphosphate (R05799, EC 2.7.4.24). Catalysed by inositol-hexakisphosphate/diphosphoinositol-pentakisphosphate 1-kinase: PPIP5K1 (114491379), PPIP5K2 (114512631).
1-Diphosinositol pentakisphosphate => 1D-myo-Inositol 1,5-bis(diphosphate) 2,3,4,6-tetrakisphosphate. ATP + 1-Diphosinositol pentakisphosphate <=> ADP + 1D-myo-Inositol 1,5-bis(diphosphate) 2,3,4,6-tetrakisphosphate (R10548, EC 2.7.4.21). Catalysed by inositol-hexakisphosphate 5-kinase: IP6K3 (114495583), IP6K1 (114501416), IP6K2 (114501460).
Phytic acid => 5-PP-InsP5. ATP + Phytic acid <=> ADP + 5-PP-InsP5 (R09087, EC 2.7.4.21). Catalysed by inositol-hexakisphosphate 5-kinase: IP6K3, IP6K1, IP6K2.
5-PP-InsP5 => 1D-myo-Inositol 1,5-bis(diphosphate) 2,3,4,6-tetrakisphosphate. ATP + 5-PP-InsP5 <=> ADP + 1D-myo-Inositol 1,5-bis(diphosphate) 2,3,4,6-tetrakisphosphate (R08964, EC 2.7.4.24). Catalysed by inositol-hexakisphosphate/diphosphoinositol-pentakisphosphate 1-kinase: PPIP5K1, PPIP5K2.
D-myo-Inositol 1,3-bisphosphate => Inositol 1-phosphate. D-myo-Inositol 1,3-bisphosphate + H2O <=> Inositol 1-phosphate + Orthophosphate (R03330, EC 3.1.3.64). Catalysed by myotubularin: MTM1.
1D-myo-Inositol 3,4,5,6-tetrakisphosphate <=> 1D-myo-Inositol 1,3,4,5,6-pentakisphosphate. ATP + 1D-myo-Inositol 3,4,5,6-tetrakisphosphate <=> ADP + 1D-myo-Inositol 1,3,4,5,6-pentakisphosphate (R03479, EC 2.7.1.134). Catalysed by inositol-1,3,4-trisphosphate 5/6-kinase / inositol-tetrakisphosphate 1-kinase: ITPK1.
D-Glucose 6-phosphate <=> 1D-myo-Inositol 3-phosphate (R07324, EC 5.5.1.4). Catalysed by myo-inositol-1-phosphate synthase: ISYNA1 (114502561).

This pathway is Inositol phosphate metabolism - Phyllostomus discolor (pale spear-nosed bat).
KEGG pathway pdic00562
Class: Metabolism > Carbohydrate metabolism

## Modules complete in this genome
Inositol phosphate metabolism, PI=> PIP2 => Ins(1,4,5)P3 => Ins(1,3,4,5)P4 (M00130)
Inositol phosphate metabolism, Ins(1,3,4,5)P4 => Ins(1,3,4)P3 => myo-inositol (M00131)
